Organism: Capsicum annuum
Source: MapMan bin assignment (PLAZA 5.0)

Genes assigned to this bin (1):
- CAN.G315.8

MapMan bin: Amino acid metabolism > degradation > branched-chain amino acid > acyl-CoA dehydrogenase oxidation > ETF electron transfer flavoprotein heterodimer > subunit alpha
Identifier: 4.2.7.8.1.1
Parent bin: Amino acid metabolism > degradation > branched-chain amino acid > acyl-CoA dehydrogenase oxidation > ETF electron transfer flavoprotein heterodimer
